(S)-allantoin degradation in Delftia lacustris

Class: Nitrogen metabolism. Proteins placed by automatic annotation (unreviewed entries).

Member: ureidoglycolate lyase (EC 4.3.2.3). Genes: allA (I6G47_30650, A0A1H3G935)
  (S)-ureidoglycolate = urea + glyoxylate [RHEA:11304]
